A KEGG organism pathway
Organism: Methanobrevibacter smithii (Prokaryotes > Archaea > Methanobacteriota > Methanobrevibacter)
Projected from a reference pathway through KEGG orthologs, so not all of it need apply to this organism.

## Reactions
- UDP-glucose <=> UDP-glucuronate. UDP-glucose + H2O + 2 NAD+ <=> UDP-glucuronate + 2 NADH + 2 H+ (R00286, EC 1.1.1.22). Catalysed by UDPglucose 6-dehydrogenase: Msm_1612.
- D-Glucose 1-phosphate => UDP-glucose. UTP + D-Glucose 1-phosphate <=> Diphosphate + UDP-glucose (R00289, EC 2.7.7.9). Catalysed by UTP--glucose-1-phosphate uridylyltransferase: Msm_1604.
- D-Ribitol 5-phosphate <=> D-Ribulose 5-phosphate. D-Ribitol 5-phosphate + NADP+ <=> D-Ribulose 5-phosphate + NADPH + H+ (R01525, EC 1.1.1.405). Catalysed by ribitol-5-phosphate 2-dehydrogenase (NADP+): Msm_0376.
- D-Ribulose 1-phosphate <=> Glycerone phosphate + Glycolaldehyde (R12696, EC 4.1.2.17). Catalysed by L-fuculose-phosphate aldolase: Msm_1270.
- D-Ribitol 5-phosphate <=> CDP-ribitol. CTP + D-Ribitol 5-phosphate <=> Diphosphate + CDP-ribitol (R02921, EC 2.7.7.40). Catalysed by D-ribitol-5-phosphate cytidylyltransferase: Msm_0377, Msm_1542.

## Compounds on the reference map, across all species
Pyruvate; 2-Oxoglutarate; UDP-glucose; D-Glucose 1-phosphate; Glycerone phosphate; Glycerol; UDP-glucuronate; D-Xylose; D-Glucuronate; D-Ribulose 5-phosphate; 2-Dehydro-3-deoxy-D-gluconate; D-Arabinose; D-Xylulose 5-phosphate; L-Arabinose; Glycolaldehyde; D-Ribulose; D-Xylulose; L-Xylulose; D-Galacturonate; Xylitol; 2,5-Dioxopentanoate; Pectate; Ribitol; D-Lyxose; D-Xylonate; L-Ribulose; D-Mannonate; L-Arabitol; D-Tagaturonate; 3-Dehydro-L-gulonate; Pectin; CDP-ribitol; L-Gulonate; D-Altronate; D-Fructuronate; D-Ribitol 5-phosphate; L-Ribulose 5-phosphate; L-Lyxose; D-Arabitol; D-Xylonolactone; Digalacturonate; L-Glyceraldehyde; D-Xylono-1,4-lactone; beta-D-Glucuronoside; L-Xylulose 5-phosphate; 2-Dehydro-3-deoxy-D-xylonate; 5-Dehydro-4-deoxy-D-glucuronate; (4S)-4,6-Dihydroxy-2,5-dioxohexanoate; (4R,5S)-4,5,6-Trihydroxy-2,3-dioxohexanoate; D-Glucuronate 1-phosphate; L-Xylonate; L-Lyxonate; 4-(4-Deoxy-alpha-D-gluc-4-enuronosyl)-D-galacturonate; L-Xylulose 1-phosphate; 3-Dehydro-L-gulonate 6-phosphate; L-Galactonate; 2-Dehydro-3-deoxy-L-galactonate; D-Ribulose 1-phosphate; 4-Deoxy-L-threo-hex-4-enopyranuronate

This pathway is Pentose and glucuronate interconversions - Methanobrevibacter smithii.
KEGG pathway msi00040
Class: Metabolism > Carbohydrate metabolism

## Related pathways
- Glycolysis / Gluconeogenesis; Citrate cycle (TCA cycle); Pentose phosphate pathway; Galactose metabolism; Amino sugar and nucleotide sugar metabolism; Inositol phosphate metabolism; Riboflavin metabolism
